Organism: Methylobacterium oryzae CBMB20. Proteins placed by automatic annotation (unreviewed entries).

Sub-pathway: 7,8-diaminononanoate from 8-amino-7-oxononanoate (SAM route)
Step 1 of 1: adenosylmethionine--8-amino-7-oxononanoate transaminase (EC 2.6.1.62). Genes: bioA (MOC_1079, A0A089Q2L8)
  (8S)-8-amino-7-oxononanoate + S-adenosyl-L-methionine = S-adenosyl-4-methylsulfanyl-2-oxobutanoate + (7R,8S)-7,8-diammoniononanoate [RHEA:16861]

Sub-pathway: biotin from 7,8-diaminononanoate
Step 1 of 2: dethiobiotin synthase (EC 6.3.3.3). Genes: bioD (MOC_0917, A0A089NMR1)
  (7R,8S)-7,8-diammoniononanoate + CO2 + ATP = (4R,5S)-dethiobiotin + ADP + phosphate + 3 H(+) [RHEA:15805]
Step 2 of 2: biotin synthase (EC 2.8.1.6). Genes: bioB (MOC_5773, A0A089P671)
  (4R,5S)-dethiobiotin + (sulfur carrier)-SH + 2 reduced [2Fe-2S]-[ferredoxin] + 2 S-adenosyl-L-methionine = (sulfur carrier)-H + biotin + 2 5'-deoxyadenosine + 2 L-methionine + 2 oxidized [2Fe-2S]-[ferredoxin] [RHEA:22060]

Pathway: biotin biosynthesis (cofactor biosynthesis) in Methylobacterium oryzae CBMB20.
